sucrose degradation III (sucrose invertase)

Organism: Prunus avium
Source: SweetcherryCyc enzyme list, placed on PMN pathways by enzyme name (computationally predicted pathway/genome database)

Reaction steps:
1. sucrose + H2O => β-D-fructofuranose + D-glucopyranose (EC 3.2.1.26, 3.2.1.48; 3.2.1.48-RXN)
   no enzyme is linked to this step in the database
2. D-glucopyranose + ATP => D-glucopyranose 6-phosphate + ADP + H+ (EC 2.7.1.1, 2.7.1.2; GLUCOKIN-RXN)
   enzyme: hexokinase, encoded by PAV_SC0000764.1_G430.1.MK, PAV_SC0001364.1_G170.1.MK, PAV_SC0000212.1_G990.1.MK, PAV_SC0000376.1_G050.1.MK, PAV_SC0000015.1_G280.1.MK
   enzyme: glucokinase, encoded by PAV_SC0001781.1_G120.1.MK
3. α-D-glucose 6-phosphate <=> β-D-fructofuranose 6-phosphate (EC 5.3.1.9; PGLUCISOM-RXN)
   enzyme: glucose-6-phosphate isomerase, encoded by PAV_SC0000078.1_G020.1.MK, PAV_SC0001196.1_G060.1.BR, PAV_SC0001275.1_G700.1.BR, PAV_SC0000257.1_G920.1.MK, PAV_SC0000009.1_G170.1.BR, PAV_SC0000624.1_G1830.1.BR
4. β-D-fructofuranose + ATP => H+ + β-D-fructofuranose 6-phosphate + ADP (EC 2.7.1.4; FRUCTOKINASE-RXN)
   enzyme: fructokinase, encoded by PAV_SC0006064.1_G030.1.MK, PAV_SC0000072.1_G680.1.MK, PAV_SC0000983.1_G060.1.MK, PAV_SC0000176.1_G100.1.MK, PAV_SC0001405.1_G270.1.MK, PAV_SC0001781.1_G120.1.MK, PAV_SC0000376.1_G050.1.MK, PAV_SC0000464.1_G690.1.MK, PAV_SC0000500.1_G430.1.MK, PAV_SC0000500.1_G450.1.MK, PAV_SC0003434.1_G180.1.MK
   follows step 1

Genes (21): PAV_SC0000764.1_G430.1.MK, PAV_SC0001364.1_G170.1.MK, PAV_SC0000212.1_G990.1.MK, PAV_SC0001781.1_G120.1.MK, HKL1, PAV_SC0000015.1_G280.1.MK, PAV_SC0000078.1_G020.1.MK, PAV_SC0001196.1_G060.1.BR, PAV_SC0001275.1_G700.1.BR, PGI1, PAV_SC0000009.1_G170.1.BR, PAV_SC0000624.1_G1830.1.BR, PAV_SC0006064.1_G030.1.MK, PAV_SC0000072.1_G680.1.MK, PAV_SC0000983.1_G060.1.MK, PAV_SC0000176.1_G100.1.MK, PAV_SC0001405.1_G270.1.MK, PAV_SC0000464.1_G690.1.MK, PAV_SC0000500.1_G430.1.MK, PAV_SC0000500.1_G450.1.MK, FLN1

Identifier: PWY-621
Synonyms: sucrose mobilization
Pathway class: Sucrose Degradation
Part of: superpathway of sucrose and starch metabolism I (non-photosynthetic tissue)
Evidence in the reference record: computational

Summary (from the reference record of this pathway):
In plants, sucrose is cleaved by either invertase or sucrose synthase. Invertase activity is found in the cytoplasm, vacuole, and apoplast, whereas sucrose cleavage by sucrose synthase is only found in the cytoplasm. Hexoses derived from sucrose degradation are used to meet the energy and substrate requirements for plant growth or are used in the synthesis of fructans, starch, and cellulose.
